# Vancomycin resistance - Paenilisteria newyorkensis
KEGG pathway lnw01502
Organism: Paenilisteria newyorkensis (Prokaryotes > Bacteria > Bacilli > Paenilisteria)
Genes are placed on KEGG's reference pathway by orthology. The organism may not use every step.
Class: Human Diseases > Drug resistance: antimicrobial

[Interactions and regulation (reference wiring, genes placed by orthology)]
  Key: -> activation, -| inhibition, => induced expression, =| repressed expression, --- binding, -+- dissociation, ..> indirect effect, -/- lost interaction, ... state change.
  Vancomycin is linked to OTR81_08655 [vanSB] (relation type not given)
  OTR81_08655 [vanSB] -> OTR81_08660 [vanRB] (phosphorylation)
  OTR81_08660 [vanRB] => OTR81_14290 [vanY]

[Genes]
  OTR81_08655: HAMP domain-containing sensor histidine kinase [K18345; EC 2.7.13.3]
  OTR81_08660: response regulator transcription factor [K18344]
  OTR81_00290: D-alanine--D-alanine ligase [K01921; EC 6.3.2.4]
  alr (OTR81_00205): alanine racemase [K01775; EC 5.1.1.1]
  OTR81_00285: UDP-N-acetylmuramoyl-tripeptide--D-alanyl-D-alanine ligase [K01929; EC 6.3.2.10]
  mraY (OTR81_15030): phospho-N-acetylmuramoyl-pentapeptide-transferase [K01000; EC 2.7.8.13]
  murG (OTR81_15020): undecaprenyldiphospho-muramoylpentapeptide beta-N-acetylglucosaminyltransferase [K02563; EC 2.4.1.227]
  OTR81_14290: M15 family metallopeptidase [K07260; EC 3.4.17.14]
